Urate degradation in Methylorubrum salsuginis

Class: Purine metabolism. Proteins placed by automatic annotation (unreviewed entries).

Other members. Genes: SAMN04488125_10557 (A0A1I4CXZ5)
